RNA processing > RNA modification > mRNA methylation > N6-methyladenosine methylation reading > methylation reader (ECT)
Beta vulgaris, MapMan bin assignment (PLAZA 5.0)

Identifier: 16.5.8.2.1
Parent bin: RNA processing > RNA modification > mRNA methylation > N6-methyladenosine methylation reading

Genes assigned to this bin (4):
EL10Ac8g20567, EL10Ac3g06817, EL10Ac3g06284, EL10Ac2g03612
